Organism: Solanum lycopersicum
Source: MapMan bin assignment (PLAZA 5.0)

Genes assigned to this bin (7):
- Solyc06g051620.3
- LOC100301921 (PI-phospholipase C PLC3)
- PLC7 (phosphatidylinositol phospholipase C 7)
- LOC100301941 (PI-phospholipase C PLC6)
- LOC100301920 (PI-phospholipase C PLC4)
- LOC100301923 (PI-phospholipase C PLC1)
- LOC100301919 (PI-phospholipase C PLC5)

MapMan bin: Multi-process regulation > phosphatidylinositol and inositol phosphate system > degradation > phosphatidylinositol phospholipase C (PI-PLC)
Identifier: 27.5.2.8
Parent bin: Multi-process regulation > phosphatidylinositol and inositol phosphate system > degradation
